Integrated stress response (ISR) signaling pathway - Haliotis cracherodii (black abalone)
KEGG pathway hcra04156
Organism: Haliotis cracherodii (black abalone) (Eukaryotes > Animals > other Protostomes > Mollusks)
The steps and any description are KEGG's general ones. This genome's genes are matched to them by orthology.
Only part of this genome's gene assignments is listed here.
Class: Cellular Processes > Cell growth and death

Genes:
- 139478453: translation initiation factor 2 subunit 1 [K03237]
- 139454394: translation initiation factor 2 subunit 2 [K03238]
- 139455694: translation initiation factor eIF-2B subunit alpha [K03239]
- 139450487: translation initiation factor eIF-2B subunit epsilon [K03240]
- 139478648: translation initiation factor eIF-2B subunit gamma [K03241]
- 139473619: translation initiation factor 2 subunit 3 [K03242]
- 139473361: translation initiation factor eIF-2B subunit delta [K03680]
- 139478464: translation initiation factor eIF-2B subunit beta [K03754]
- 139453246: molecular chaperone DnaK [K04043]
- 139464958: chaperonin GroEL [K04077; EC 5.6.1.7]
- 139456547: serine/threonine-protein phosphatase PP1-gamma catalytic subunit B [K06269; EC 3.1.3.16]
- 139469914: uncharacterized protein [K06269; EC 3.1.3.16]
- 139470758: serine/threonine-protein kinase mTOR [K07203; EC 2.7.11.1]
- 139467859: regulatory associated protein of mTOR [K07204]
- 139442680: putative glutathione-specific gamma-glutamylcyclotransferase 2 [K07232; EC 4.3.2.7]
- 139469248: target of rapamycin complex subunit LST8 [K08266]
- 139479815: ATP-dependent Lon protease [K08675; EC 3.4.21.53]
- 139452036: eukaryotic translation initiation factor 2-alpha kinase 3 [K08860; EC 2.7.11.1]
- 139459475: endoplasmic reticulum chaperone BiP-like [K09490; EC 5.6.1.10]
- 139459634: endoplasmic reticulum chaperone BiP-like [K09490; EC 5.6.1.10]
- 139459896: endoplasmic reticulum chaperone BiP-like [K09490; EC 5.6.1.10]
- 139469138: telomere length regulation protein [K11137]
- 139446481: eukaryotic translation initiation factor 2-alpha kinase 1 [K16194; EC 2.7.11.1]
- 139441954: eukaryotic translation initiation factor 2-alpha kinase 4 [K16196; EC 2.7.11.1]
- 139479995: DEP domain-containing mTOR-interacting protein [K20402]
- 139471404: TELO2-interacting protein 1 [K20403]
- 139455703: coiled-coil-helix-coiled-coil-helix domain-containing protein 2 [K22758]
- 139478645: metalloendopeptidase OMA1, mitochondrial [K23010; EC 3.4.24.-]
